GDP-alpha-D-mannose biosynthesis in Trypanosoma rangeli

Class: Nucleotide-sugar biosynthesis. Proteins placed by automatic annotation (unreviewed entries).

Sub-pathway: alpha-D-mannose 1-phosphate from D-fructose 6-phosphate
Step 1 of 2: mannose-6-phosphate isomerase (EC 5.3.1.8). Genes: TraAM80_04050 (A0A3R7KE75)
  D-mannose 6-phosphate = D-fructose 6-phosphate [RHEA:12356]
Step 2 of 2: phosphomannomutase (EC 5.4.2.8). Genes: TraAM80_06673 (A0A3R7K9A3)
  alpha-D-mannose 1-phosphate = D-mannose 6-phosphate [RHEA:11140]

Not placed at a step:
Other members. Genes: TraAM80_07385 (A0A422N5T8)
